Urea cycle in Virgibacillus phasianinus

Class: Nitrogen metabolism. Proteins placed by automatic annotation (unreviewed entries).

Sub-pathway: L-ornithine and urea from L-arginine
Step 1 of 1: arginase (EC 3.5.3.1). Genes: rocF (CFK37_04970, A0A220U0Q8)
  L-arginine + H2O = urea + L-ornithine [RHEA:20569]
